# Pantothenate and CoA biosynthesis - Haemophilus pittmaniae
KEGG pathway hpit00770
Organism: Haemophilus pittmaniae (Prokaryotes > Bacteria > other Gammaproteobacteria > Haemophilus)
Genes are placed on KEGG's reference pathway by orthology. The organism may not use every step.
Class: Metabolism > Metabolism of cofactors and vitamins

## Coenzyme A biosynthesis, pantothenate => CoA (module M00120, complete in this genome)
(1) Pantothenate => D-4'-Phosphopantothenate. ATP + Pantothenate <=> ADP + D-4'-Phosphopantothenate (R03018, EC 2.7.1.33). Catalysed by type I pantothenate kinase: coaA (NCTC13334_00649).
(2) D-4'-Phosphopantothenate => (R)-4'-Phosphopantothenoyl-L-cysteine. CTP + D-4'-Phosphopantothenate + L-Cysteine <=> CMP + Diphosphate + (R)-4'-Phosphopantothenoyl-L-cysteine (R04231, EC 6.3.2.5). Catalysed by phosphopantothenoylcysteine decarboxylase / phosphopantothenate---cysteine ligase: coaBC (NCTC13334_00188).
(3) (R)-4'-Phosphopantothenoyl-L-cysteine => Pantetheine 4'-phosphate. (R)-4'-Phosphopantothenoyl-L-cysteine <=> Pantetheine 4'-phosphate + CO2 (R03269, EC 4.1.1.36). Catalysed by phosphopantothenoylcysteine decarboxylase / phosphopantothenate---cysteine ligase: coaBC.
(4) Pantetheine 4'-phosphate <=> Dephospho-CoA. ATP + Pantetheine 4'-phosphate <=> Diphosphate + Dephospho-CoA (R03035, EC 2.7.7.3). Catalysed by pantetheine-phosphate adenylyltransferase: coaD (NCTC13334_00336).
(5) Dephospho-CoA => CoA. ATP + Dephospho-CoA <=> ADP + CoA (R00130, EC 2.7.1.24). Catalysed by dephospho-CoA kinase: coaE (NCTC13334_00087).

## Further reactions
* L-Valine <=> 3-Methyl-2-oxobutanoic acid. L-Valine + 2-Oxoglutarate <=> 3-Methyl-2-oxobutanoic acid + L-Glutamate (R01214, EC 2.6.1.42). Catalysed by branched-chain amino acid aminotransferase: ilvE (NCTC13334_01153).
* Pantetheine 4'-phosphate <=> Dephospho-CoA. Dephospho-CoA + H2O <=> Pantetheine 4'-phosphate + AMP (R03036, EC 3.6.1.9). Catalysed by nucleoside triphosphate diphosphatase: mazG (NCTC13334_00467).
* CoA + Apo-[acyl-carrier protein] => Acyl-carrier protein + Adenosine 3',5'-bisphosphate. CoA + Apo-[acyl-carrier protein] <=> Adenosine 3',5'-bisphosphate + Acyl-carrier protein (R01625, EC 2.7.8.-). Catalysed by 4'-phosphopantetheinyl transferase: sfp (NCTC13334_02003).
* Pyruvate => (S)-2-Acetolactate. (S)-2-Acetolactate + CO2 <=> 2 Pyruvate (R00226, EC 2.2.1.6). Catalysed by acetolactate synthase I/II/III large subunit: ilvG (NCTC13334_00667), ilvI (NCTC13334_01326); acetolactate synthase I/III small subunit: ilvH (NCTC13334_01327); acetolactate synthase II small subunit: ilvM (NCTC13334_00666).
* (S)-2-Acetolactate => (R)-2,3-Dihydroxy-3-methylbutanoate. (R)-2,3-Dihydroxy-3-methylbutanoate + NADP+ <=> (S)-2-Acetolactate + NADPH + H+ (R04439, EC 1.1.1.86). Catalysed by ketol-acid reductoisomerase: ilvC (NCTC13334_00432).
* (R)-2,3-Dihydroxy-3-methylbutanoate => 3-Methyl-2-oxobutanoic acid. (R)-2,3-Dihydroxy-3-methylbutanoate <=> 3-Methyl-2-oxobutanoic acid + H2O (R04441, EC 4.2.1.9). Catalysed by dihydroxy-acid dehydratase: ilvD (NCTC13334_00664).
* Pantetheine => Pantetheine 4'-phosphate. ATP + Pantetheine <=> ADP + Pantetheine 4'-phosphate (R02971, EC 2.7.1.33). Catalysed by type I pantothenate kinase: coaA.
* N-((R)-Pantothenoyl)-L-cysteine => (R)-4'-Phosphopantothenoyl-L-cysteine. ATP + N-((R)-Pantothenoyl)-L-cysteine <=> ADP + (R)-4'-Phosphopantothenoyl-L-cysteine (R04391, EC 2.7.1.33). Catalysed by type I pantothenate kinase: coaA.

## Modules complete in this genome
* Valine/isoleucine biosynthesis, pyruvate => valine / 2-oxobutanoate => isoleucine (M00019)
* Coenzyme A biosynthesis, pantothenate => CoA (M00120)
